# Cytoskeleton organisation > microtubular network > microtubule Tubulin heterodimer formation > CCT-interacting tubulin folding cofactor (PLP3)

Organism: Solanum lycopersicum
Source: MapMan bin assignment (MapMan store resource 539)

Genes assigned to this bin (1):
- LOC101245225 (thioredoxin domain-containing protein PLP3B)

Identifier: 20.1.2.3
Parent bin: Cytoskeleton organisation > microtubular network > microtubule Tubulin heterodimer formation
